Methylglyoxal Metabolism in Deferrisoma camini S3R1
Subsystem of EMBL GEMs Deferrisoma camini S3R1, a genome-scale metabolic model of Deferrisoma camini S3R1. It holds 3 reactions and 1 gene.
The model file names no subsystems; reactions are grouped by the subsystem or pathway that their identifiers have in BiGG, VMH, KEGG or MetaCyc, so a group may be only a fragment of its pathway.

1. Methylglyoxal synthase, EC 4.2.3.3
   Dihydroxyacetone phosphate -> Methylglyoxal + Phosphate  (cytosol)
   Genes: none (spontaneous)

2. Lactoylglutathione lyase, EC 4.4.1.5
   Reduced glutathione + Methylglyoxal -> (R)-S-Lactoylglutathione  (cytosol)

3. Hydroxyacylglutathione hydrolase, EC 3.1.2.6
   H2O + (R)-S-Lactoylglutathione -> Reduced glutathione + H+ + D-Lactate  (cytosol)
   Genes: WP_025322823.1